N-acetylneuraminate degradation in Rhodopirellula europaea 6C

Class: Amino-sugar metabolism. Proteins placed by automatic annotation (unreviewed entries).

Sub-pathway: D-fructose 6-phosphate from N-acetylneuraminate
Step 5 of 5: glucosamine-6-phosphate deaminase (EC 3.5.99.6). Genes: nagB (RE6C_01796, M2B678)
  alpha-D-glucosamine 6-phosphate + H2O = beta-D-fructose 6-phosphate + NH4(+) [RHEA:12172]
